One subsystem of EMBL GEMs Clostridium autoethanogenum DSM 10061, a genome-scale metabolic model of Clostridium autoethanogenum DSM 10061: 3 reactions and 3 genes.
The model file names no subsystems; reactions are grouped by the subsystem or pathway that their identifiers have in BiGG, VMH, KEGG or MetaCyc, so a group may be only a fragment of its pathway.

- DCMP + H+ + H2O <=> DUMP + Ammonium in the cytosol. DCMP deaminase (EC 3.5.4.12), encoded by WP_087877529.1.
- Cytosine + Alpha-D-Ribose 1-phosphate => Cytidine + Phosphate in the cytosol. Pyrimidine-nucleoside phosphorylase (cytosine) (EC 2.4.2.2), encoded by WP_023163446.1.
- ITP + Uridine => H+ + IDP + UMP in the cytosol. Uridine kinase (ITP:Uridine) (EC 2.7.1.48), encoded by WP_023162574.1.

Subsystem: Pyrimidine metabolism